# Photosynthesis > photophosphorylation > linear electron flow > ferredoxin electron carrier activities > NADP-reduction-targeted ferredoxin (Fd)

Organism: Triticum turgidum
Source: MapMan bin assignment (PLAZA 5.0)

Genes assigned to this bin (12):
TRITD1Av1G172030, TRITD1Bv1G157390, TRITD1Bv1G209880, TRITD2Av1G179370, TRITD2Bv1G147870, TRITD3Av1G220080, TRITD3Bv1G210120, TRITD4Av1G220230, TRITD4Av1G220550, TRITD5Bv1G240060, TRITD7Av1G172970, TRITD7Bv1G130070

Identifier: 1.1.5.1.1
Parent bin: Photosynthesis > photophosphorylation > linear electron flow > ferredoxin electron carrier activities
